A KEGG organism pathway
Organism: Ectothiorhodospiraceae bacterium BW-2 (Prokaryotes > Bacteria > other Gammaproteobacteria > unclassified Ectothiorhodospiraceae)
Genes are placed on KEGG's reference pathway by orthology. The organism may not use every step.
Only part of this genome's gene assignments is listed here.

Reaction sequence 1 (genes listed for only part of it)
Step 1: Carbamoyl phosphate + L-Ornithine => L-Citrulline. Carbamoyl phosphate + L-Ornithine <=> Orthophosphate + L-Citrulline (R01398, EC 2.1.3.3). Catalysed by ornithine carbamoyltransferase: argF (D5085_16825).
Step 2: L-Citrulline + L-Aspartate => N-(L-Arginino)succinate. Reaction R01954.
Step 3: N-(L-Arginino)succinate => L-Arginine + Fumarate. N-(L-Arginino)succinate <=> Fumarate + L-Arginine (R01086, EC 4.3.2.1). Catalysed by argininosuccinate lyase: argH (D5085_16495).

Further reactions
N-Acetyl-L-glutamate => N-Acetyl-L-glutamate 5-phosphate. ATP + N-Acetyl-L-glutamate <=> ADP + N-Acetyl-L-glutamate 5-phosphate (R02649, EC 2.7.2.8). Catalysed by acetylglutamate kinase: argB (D5085_17205).

This pathway is Arginine biosynthesis - Ectothiorhodospiraceae bacterium BW-2.
KEGG pathway ebx00220
Class: Metabolism > Amino acid metabolism

Modules complete in this genome
Ornithine biosynthesis, glutamate => ornithine (M00028)
